Molybdopterin biosynthesis in Halorubrum salinarum

Class: Cofactor biosynthesis. Proteins placed by automatic annotation (unreviewed entries).

Member: GTP 3',8-cyclase (EC 4.1.99.22). Genes: moaA (HPS36_12085, A0A7D3YF59)
  GTP + AH2 + S-adenosyl-L-methionine = (8S)-3',8-cyclo-7,8-dihydroguanosine 5'-triphosphate + 5'-deoxyadenosine + L-methionine + A + H(+) [RHEA:49576]
Member: cyclic pyranopterin monophosphate synthase (EC 4.6.1.17). Genes: moaC (HPS36_14060, A0A7D3XVT0)
  (8S)-3',8-cyclo-7,8-dihydroguanosine 5'-triphosphate = cyclic pyranopterin phosphate + diphosphate [RHEA:49580]
Other members. Genes: HPS36_00420 (A0A7D4BNI5), HPS36_00425 (A0A7D4C434)
